Nicotinate and nicotinamide metabolism - Wansuia hejianensis
KEGG pathway whj00760
Organism: Wansuia hejianensis (Prokaryotes > Bacteria > Clostridia > Wansuia)
Derived from the reference map by orthology, which does not show that the pathway is active here.
Class: Metabolism > Metabolism of cofactors and vitamins

## NAD biosynthesis, aspartate => quinolinate => NAD (module M00115, complete in this genome)
(1) L-Aspartate => Iminoaspartate. L-Aspartate + Oxygen <=> Iminoaspartate + Hydrogen peroxide (R00481, EC 1.4.3.16). Catalysed by L-aspartate oxidase: H9Q79_09180.
(2) Iminoaspartate => Quinolinate. Quinolinate + 2 H2O + Orthophosphate <=> Iminoaspartate + Glycerone phosphate (R04292, EC 2.5.1.72). Catalysed by quinolinate synthase: nadA (H9Q79_09175).
(3) Quinolinate => Nicotinate D-ribonucleotide. Nicotinate D-ribonucleotide + Diphosphate + CO2 <=> Quinolinate + 5-Phospho-alpha-D-ribose 1-diphosphate (R03348, EC 2.4.2.19). Catalysed by nicotinate-nucleotide pyrophosphorylase (carboxylating): nadC (H9Q79_09185).
(4) Nicotinate D-ribonucleotide <=> Deamino-NAD+. ATP + Nicotinate D-ribonucleotide <=> Diphosphate + Deamino-NAD+ (R03005, EC 2.7.7.18). Catalysed by nicotinate-nucleotide adenylyltransferase: H9Q79_04770.
(5) Deamino-NAD+ => NAD+. ATP + Deamino-NAD+ + L-Glutamine + H2O <=> AMP + Diphosphate + NAD+ + L-Glutamate (R00257, EC 6.3.5.1). Catalysed by NAD+ synthase (glutamine-hydrolysing): H9Q79_15355.

## Further reactions
  Nicotinate D-ribonucleotide <=> Nicotinate. Nicotinate D-ribonucleotide + Diphosphate + ADP + Orthophosphate <=> Nicotinate + 5-Phospho-alpha-D-ribose 1-diphosphate + ATP + H2O + H+ (R01724, EC 6.3.4.21). Catalysed by nicotinate phosphoribosyltransferase: H9Q79_12315.
  Nicotinate D-ribonucleoside <=> Nicotinate. Nicotinate D-ribonucleoside + Orthophosphate <=> Nicotinate + alpha-D-Ribose 1-phosphate + H+ (R02295, EC 2.4.2.1). Catalysed by purine-nucleoside phosphorylase: H9Q79_10065.
  Deamino-NAD+ => Nicotinate D-ribonucleotide. Deamino-NAD+ + H2O <=> AMP + Nicotinate D-ribonucleotide (R03004, EC 3.6.1.22, 3.6.1.9). Catalysed by NAD+ diphosphatase: nudC (H9Q79_07205); nucleoside triphosphate diphosphatase: H9Q79_11295.
  NAD+ => Nicotinamide D-ribonucleotide. NAD+ + H2O <=> AMP + Nicotinamide D-ribonucleotide (R00103, EC 3.6.1.22, 3.6.1.9). Catalysed by NAD+ diphosphatase: nudC; nucleoside triphosphate diphosphatase: H9Q79_11295.
  Nicotinamide D-ribonucleotide <=> NAD+. ATP + Nicotinamide D-ribonucleotide <=> Diphosphate + NAD+ (R00137, EC 2.7.7.18). Catalysed by nicotinate-nucleotide adenylyltransferase: H9Q79_04770.
  NAD+ => NADP+. ATP + NAD+ <=> ADP + NADP+ (R00104, EC 2.7.1.23). Catalysed by NAD+ kinase: H9Q79_18120.
  NAD+ => Nicotinamide. NAD+ + Histone N6-acetyl-L-lysine + H2O <=> Nicotinamide + Histone-L-lysine + O-Acetyl-ADP-ribose + H+ (R10633, EC 2.3.1.286). Catalysed by NAD-dependent protein deacetylase/lipoamidase: H9Q79_09160, H9Q79_12880.
  NAD+ => Nicotinamide. NAD+ + Protein N6-acetyl-L-lysine + H2O <=> Nicotinamide + Protein lysine + O-Acetyl-ADP-ribose + H+ (R10634, EC 2.3.1.286). Catalysed by NAD-dependent protein deacetylase/lipoamidase: H9Q79_09160, H9Q79_12880.
  Nicotinamide-beta-riboside <=> Nicotinamide. Nicotinamide-beta-riboside + Orthophosphate <=> Nicotinamide + alpha-D-Ribose 1-phosphate (R02294, EC 2.4.2.1). Catalysed by purine-nucleoside phosphorylase: H9Q79_10065.

## Modules complete in this genome
  NAD biosynthesis, aspartate => quinolinate => NAD (M00115)
